RNA processing > pre-RNA splicing > spliceosome assembly and disassembly > Intron-Lariat Spliceosome (ILS) complex > component ILP1
Lotus japonicus, MapMan bin assignment (MapMan store resource 543)

Identifier: 16.1.5.3.1
Parent bin: RNA processing > pre-RNA splicing > spliceosome assembly and disassembly > Intron-Lariat Spliceosome (ILS) complex

Genes assigned to this bin (1):
- lotjagi3g1v0022300
